A KEGG organism pathway
Organism: Mycobacterium paraintracellulare (Prokaryotes > Bacteria > Actinomycetota > Mycobacterium)
Projected from a reference pathway through KEGG orthologs, so not all of it need apply to this organism.

Reactions
  L-Glutamate => gamma-L-Glutamyl-L-cysteine. ATP + L-Glutamate + L-Cysteine <=> ADP + Orthophosphate + gamma-L-Glutamyl-L-cysteine (R00894, EC 6.3.2.2). Catalysed by glutamate---cysteine ligase: OCQ_03540; glutamate---cysteine ligase / carboxylate-amine ligase: OCQ_34710, OCQ_47290.
  5-Oxoproline => L-Glutamate. ATP + 5-Oxoproline + 2 H2O <=> ADP + Orthophosphate + L-Glutamate (R00251, EC 3.5.2.9). Catalysed by 5-oxoprolinase (ATP-hydrolysing) subunit A: OCQ_05030.
  Glutathione => Glutathione disulfide. Hydrogen peroxide + 2 Glutathione <=> Glutathione disulfide + 2 H2O (R00274, EC 1.11.1.9). Catalysed by glutathione peroxidase: OCQ_40850.
  Glutathione => Cys-Gly + L-Glutamate. Glutathione + H2O <=> Cys-Gly + L-Glutamate (R00494, EC 3.4.19.13). Catalysed by gamma-glutamyltranspeptidase / glutathione hydrolase: OCQ_06270.
  Cys-Gly => Glycine + L-Cysteine. Cys-Gly + H2O <=> L-Cysteine + Glycine (R00899, EC 3.4.11.1, 3.4.11.2). Catalysed by leucyl aminopeptidase: OCQ_21390; aminopeptidase N: OCQ_15300.
  Glutathione + L-Amino acid => (5-L-Glutamyl)-L-amino acid + Cys-Gly. Glutathione + L-Amino acid <=> Cys-Gly + (5-L-Glutamyl)-L-amino acid (R01262, EC 2.3.2.2). Catalysed by gamma-glutamyltranspeptidase / glutathione hydrolase: OCQ_06270.
  R-S-Glutathione => R-S-Cysteinylglycine + L-Glutamate. R-S-Glutathione + H2O <=> R-S-Cysteinylglycine + L-Glutamate (R03916, EC 2.3.2.2). Catalysed by gamma-glutamyltranspeptidase / glutathione hydrolase: OCQ_06270.
  R-S-Cysteinylglycine => S-Substituted L-cysteine + Glycine. R-S-Cysteinylglycine + H2O <=> S-Substituted L-cysteine + Glycine (R04951, EC 3.4.11.1, 3.4.11.2). Catalysed by leucyl aminopeptidase: OCQ_21390; aminopeptidase N: OCQ_15300.
  NADP+ => NADPH. Isocitrate + NADP+ <=> 2-Oxoglutarate + CO2 + NADPH + H+ (R00267, EC 1.1.1.42). Catalysed by isocitrate dehydrogenase: OCQ_43060, OCQ_43070.
  NADP+ => NADPH. 6-Phospho-D-gluconate + NADP+ <=> D-Ribulose 5-phosphate + CO2 + NADPH + H+ (R01528, EC 1.1.1.44). Catalysed by 6-phosphogluconate dehydrogenase: OCQ_11540, OCQ_25580.
  NADP+ => NADPH. beta-D-Glucose 6-phosphate + NADP+ <=> D-Glucono-1,5-lactone 6-phosphate + NADPH + H+ (R02736, EC 1.1.1.363, 1.1.1.49). Catalysed by glucose-6-phosphate 1-dehydrogenase: OCQ_11530, OCQ_24120, OCQ_32920.
  Putrescine => Spermidine. S-Adenosylmethioninamine + Putrescine <=> 5'-Methylthioadenosine + Spermidine (R01920, EC 2.5.1.16). Catalysed by spermidine synthase: OCQ_34300.
  Cadaverine => Aminopropylcadaverine. S-Adenosylmethioninamine + Cadaverine <=> 5'-Methylthioadenosine + Aminopropylcadaverine (R08359, EC 2.5.1.16). Catalysed by spermidine synthase: OCQ_34300.

Name of this pathway: Glutathione metabolism - Mycobacterium paraintracellulare
KEGG pathway mir00480
Class: Metabolism > Metabolism of other amino acids
